Ubiquitin mediated proteolysis - Helicoverpa zea (corn earworm)
KEGG pathway hze04120
Organism: Helicoverpa zea (corn earworm) (Eukaryotes > Animals > Insects > Lepidoptera)
Derived from the reference map by orthology, which does not show that the pathway is active here.
Class: Genetic Information Processing > Folding, sorting and degradation

Genes:
- 124636830: polyubiquitin-C [K08770]
- 124637118: polyubiquitin-C-like [K08770]
- 124629484: ubiquitin-60S ribosomal protein L40-like isoform X1 [K02927]
- 124629485: ubiquitin isoform X1 [K02927]
- RpL40 (124629486): ubiquitin-60S ribosomal protein L40 [K02927]
- RpS27A (124633969): ubiquitin-40S ribosomal protein S27a [K02977]
- Uba1 (124637829): ubiquitin-like modifier-activating enzyme 1 [K03178; EC 6.2.1.45]
- Aos1 (124638173): SUMO-activating enzyme subunit 1 [K10684; EC 6.2.1.45]
- Uba2 (124635213): SUMO-activating enzyme subunit 2 [K10685; EC 6.2.1.45]
- Uba3 (124631805): NEDD8-activating enzyme E1 catalytic subunit [K10686; EC 6.2.1.64]
- Ubc6 (124640675): ubiquitin-conjugating enzyme E2-17 kDa [K10573; EC 2.3.2.23]
- vih (124641542): ubiquitin-conjugating enzyme E2 C [K06688; EC 2.3.2.23]
- eff (124629492): ubiquitin-conjugating enzyme E2-17 kDa [K06689; EC 2.3.2.23]
- Ubc2 (124631273): ubiquitin-conjugating enzyme E2-24 kDa isoform X1 [K20217; EC 2.3.2.23]
- 124633982: NEDD8-conjugating enzyme UBE2F-like [K10687; EC 2.3.2.34]
- 124639497: ubiquitin-conjugating enzyme E2 G1 isoform X1 [K10575; EC 2.3.2.23]
- Ubc7 (124645308): ubiquitin-conjugating enzyme E2 G2 [K04555; EC 2.3.2.23]
- UbcE2H (124642588): ubiquitin-conjugating enzyme E2 H [K10576; EC 2.3.2.23]
- lwr (124637712): SUMO-conjugating enzyme UBC9-A [K10577]
- 124639945: ubiquitin-conjugating enzyme E2 J1-like [K10578; EC 2.3.2.23]
- 124636824: ubiquitin-conjugating enzyme E2 J2-like [K04554; EC 2.3.2.23]
- Ubc4 (124644970): ubiquitin-conjugating enzyme E2-22 kDa [K04649; EC 2.3.2.23]
- Ubc10 (124639476): ubiquitin-conjugating enzyme E2 L3 [K04552; EC 2.3.2.23]
- UbcE2M (124636657): NEDD8-conjugating enzyme Ubc12 [K10579; EC 2.3.2.34]
- Ubc13 (124632550): ubiquitin-conjugating enzyme E2 N [K10580; EC 2.3.2.23]
- 124633026: (E3-independent) E2 ubiquitin-conjugating enzyme isoform X1 [K10581; EC 2.3.2.24]
- 124636958: ubiquitin-conjugating enzyme E2 Q2 [K10582; EC 2.3.2.23]
- 124645765: ubiquitin-conjugating enzyme E2Q-like protein CG4502 [K10582; EC 2.3.2.23]
- 124638196: ubiquitin-conjugating enzyme E2 R2 [K02207; EC 2.3.2.23]
- 124631088: ubiquitin-conjugating enzyme E2 S [K10583; EC 2.3.2.23]
- 124635003: ubiquitin-conjugating enzyme E2 W isoform X1 [K10688; EC 2.3.2.23, 2.3.2.25]
- Bruce (124640340): baculoviral IAP repeat-containing protein 6 isoform X1 [K10586; EC 2.3.2.23]
- Ube3a (124632317): ubiquitin-protein ligase E3A [K10587; EC 2.3.2.26]
- 124631161: ubiquitin-protein ligase E3B [K10588; EC 2.3.2.26]
- 124645930: ubiquitin-protein ligase E3C [K10589; EC 2.3.2.26]
- Smurf (124633194): E3 ubiquitin-protein ligase SMURF2 [K04678; EC 2.3.2.26]
- Su(dx) (124646000): E3 ubiquitin-protein ligase Su(dx) [K05633; EC 2.3.2.26]
- ctrip (124645251): E3 ubiquitin-protein ligase TRIP12 isoform X1 [K10590; EC 2.3.2.26]
- Nedd4 (124638590): E3 ubiquitin-protein ligase Nedd-4 isoform X1 [K10591; EC 2.3.2.26]
- hyd (124642783): E3 ubiquitin-protein ligase UBR5 isoform X1 [K10593; EC 2.3.2.26]
- HERC2 (124638268): probable E3 ubiquitin-protein ligase HERC2 [K10595; EC 2.3.2.26]
- Herc4 (124632163): probable E3 ubiquitin-protein ligase HERC3 isoform X1 [K10615; EC 2.3.2.26]
- Ube4A (124637625): ubiquitin conjugation factor E4 A [K10596; EC 2.3.2.27]
- Ube4B (124638696): ubiquitin conjugation factor E4 B isoform X1 [K10597; EC 2.3.2.27]
- STUB1 (124633508): E3 ubiquitin-protein ligase CHIP [K09561; EC 2.3.2.27]
- 124631433: RING-type E3 ubiquitin-protein ligase PPIL2 [K10598; EC 5.2.1.8]
- Prp19 (124630956): pre-mRNA-processing factor 19 [K10599; EC 2.3.2.27]
- 124633964: E3 ubiquitin-protein ligase Mdm2-like isoform X1 [K06643; EC 2.3.2.27]
- Cbl (124643061): E3 ubiquitin-protein ligase CBL-B-B isoform X1 [K04707; EC 2.3.2.27]
- 124630871: E3 ubiquitin-protein ligase SIAH1A-like [K04506; EC 2.3.2.27]
- 124632873: E3 ubiquitin-protein ligase siah-1-like [K04506; EC 2.3.2.27]
- 124635044: putative E3 ubiquitin-protein ligase SINAT1 isoform X1 [K04506; EC 2.3.2.27]
- Traf6 (124632749): TNF receptor-associated factor 6 [K03175; EC 2.3.2.27]
- 124644327: E3 ubiquitin-protein ligase COP1-like [K10143; EC 2.3.2.27]
- Rchy1 (124637944): RING finger and CHY zinc finger domain-containing protein 1 [K10144; EC 2.3.2.27]
- Diap2 (124633798): baculoviral IAP repeat-containing protein 3 [K16060]
- Iap (124633799): death-associated inhibitor of apoptosis 1 isoform X1 [K16061]
- Su(var)2-10 (124638115): E3 SUMO-protein ligase PIAS3 isoform X1 [K04706; EC 2.3.2.-]
- sip3 (124640495): E3 ubiquitin-protein ligase synoviolin [K10601; EC 2.3.2.27]
- 124629869: breast cancer type 1 susceptibility protein-like isoform X1 [K10605; EC 2.3.2.27]
- Fancl (124635385): E3 ubiquitin-protein ligase FANCL isoform X1 [K10606; EC 2.3.2.27]
- 124631175: uncharacterized protein LOC124631175 [K10608; EC 2.3.2.27]
- Roc1a (124632258): RING-box protein 1A [K03868; EC 2.3.2.32]
- Cul1 (124643345): cullin-1 isoform X1 [K03347]
- SkpA (124632257): S-phase kinase-associated protein 1 [K03094]
- slmb (124644216): beta-TrCP [K03362]
- 124644665: S-phase kinase-associated protein 2-like [K03875]
- ago (124644941): F-box/WD repeat-containing protein 7 isoform X1 [K10260]
- Cul2 (124643675): cullin-2 [K03870]
- EloC (124641395): elongin-C isoform X1 [K03872]
- EloB (124634396): elongin-B [K03873]
- Vhl (124641621): von Hippel-Lindau disease tumor suppressor [K03871]
- Cul3 (124645604): cullin-3 [K03869]
- Keap1 (124630278): kelch-like ECH-associated protein 1B isoform X1 [K10456]
- RhoBTB (124641779): rho-related BTB domain-containing protein 1 isoform X1 [K07868]
- Cul4 (124645449): cullin-4A [K10609]
- pic (124640468): DNA damage-binding protein 1 [K10610]
- abo (124636810): DET1 homolog [K10571]
- Roc2 (124634365): RING-box protein 2 [K10611]
- Cul5 (124633858): cullin-5 [K10612]
- morula (124640507): anaphase-promoting complex subunit 2 [K03349]
- 124633117: protein cortex-like [K03363]
- fzy (124633952): cell division cycle protein 20 homolog isoform X1 [K03363]
- fzr (124639181): fizzy-related protein homolog [K03364]
- shtd (124636345): anaphase-promoting complex subunit 1 [K03348]
- Cdc27 (124635033): cell division cycle protein 27 homolog [K03350]
- APC4 (124632204): anaphase-promoting complex subunit 4 [K03351]
- ida (124646071): anaphase-promoting complex subunit 5 isoform X1 [K03352]
- Cdc16 (124634764): cell division cycle protein 16 homolog isoform X1 [K03353]
- 124645869: cell division cycle protein 23 homolog [K03355]
- APC10 (124632648): anaphase-promoting complex subunit 10 [K03357]
- 124645676: anaphase-promoting complex subunit 13 [K12456]
- 124638071: anaphase-promoting complex subunit 15B-like isoform X1 [K25228]
